A KEGG organism pathway
Organism: Priestia sp. MF3 (Prokaryotes > Bacteria > Bacilli > Priestia)
Derived from the reference map by orthology, which does not show that the pathway is active here.
Only part of this genome's gene assignments is listed here.

[Reactions]
  Acetyl-CoA => Malonyl-CoA. ATP + Acetyl-CoA + HCO3- <=> ADP + Orthophosphate + Malonyl-CoA (R00742, EC 6.4.1.2). Catalysed by acetyl-CoA carboxylase carboxyl transferase subunit beta: accD (ACN5XJ_23750).
  Succinate <=> Fumarate. Quinone + Succinate <=> Hydroquinone + Fumarate (R02164, EC 1.3.5.1). Catalysed by succinate dehydrogenase iron-sulfur subunit: sdhB (ACN5XJ_23485).
  Fumarate <=> (S)-Malate. (S)-Malate <=> Fumarate + H2O (R01082, EC 4.2.1.2). Catalysed by fumarate hydratase, class II: fumC (ACN5XJ_11560).
  Phosphoenolpyruvate => Oxaloacetate. Orthophosphate + Oxaloacetate <=> H2O + Phosphoenolpyruvate + CO2 (R00345, EC 4.1.1.31). Catalysed by phosphoenolpyruvate carboxylase: ppc (ACN5XJ_04160).
  Pyruvate => Oxaloacetate. ATP + Pyruvate + HCO3- <=> ADP + Orthophosphate + Oxaloacetate (R00344, EC 6.4.1.1). Catalysed by pyruvate carboxylase: pyc (ACN5XJ_06970).
  Succinate => Succinyl-CoA. ATP + Succinate + CoA <=> ADP + Orthophosphate + Succinyl-CoA (R00405, EC 6.2.1.5). Catalysed by succinyl-CoA synthetase alpha subunit: sucD (ACN5XJ_20865); succinyl-CoA synthetase beta subunit: sucC (ACN5XJ_20870).
  2-Oxoglutarate => Isocitrate. Isocitrate + NADP+ <=> 2-Oxoglutarate + CO2 + NADPH + H+ (R00267, EC 1.1.1.42). Catalysed by isocitrate dehydrogenase: icd (ACN5XJ_23715).
  10-Formyltetrahydrofolate => 5,10-Methenyltetrahydrofolate. 5,10-Methenyltetrahydrofolate + H2O <=> 10-Formyltetrahydrofolate + H+ (R01655, EC 3.5.4.9). Catalysed by methylenetetrahydrofolate dehydrogenase (NADP+) / methenyltetrahydrofolate cyclohydrolase: folD (ACN5XJ_10395).
  5,10-Methenyltetrahydrofolate => 5,10-Methylenetetrahydrofolate. 5,10-Methylenetetrahydrofolate + NADP+ <=> 5,10-Methenyltetrahydrofolate + NADPH (R01220, EC 1.5.1.5). Catalysed by methylenetetrahydrofolate dehydrogenase (NADP+) / methenyltetrahydrofolate cyclohydrolase: folD.
  Acetyl-CoA <=> Acetyl phosphate. Acetyl-CoA + Orthophosphate <=> CoA + Acetyl phosphate (R00230, EC 2.3.1.8). Catalysed by phosphate acetyltransferase: pta (ACN5XJ_25915).
  Acetate => Acetyl-CoA. ATP + Acetate + CoA <=> AMP + Diphosphate + Acetyl-CoA (R00235, EC 6.2.1.1). Catalysed by acetyl-CoA synthetase: mbcS (ACN5XJ_12200), acsA (ACN5XJ_23930).

The pathway described above: Carbon fixation pathways in prokaryotes - Priestia sp. MF3
KEGG pathway prie00720
Class: Metabolism > Energy metabolism

[Modules complete in this genome]
  Phosphate acetyltransferase-acetate kinase pathway, acetyl-CoA => acetate (M00579)
